Pathway: Tropane, piperidine and pyridine alkaloid biosynthesis - Peredibacter sp. HCB2-198
KEGG pathway perd00960
Organism: Peredibacter sp. HCB2-198
The steps and any description are KEGG's general ones. This genome's genes are matched to them by orthology.
Only part of this genome's gene assignments is listed here.
Class: Metabolism > Biosynthesis of other secondary metabolites

## Reactions
- L-Phenylalanine <=> Phenylpyruvate. L-Phenylalanine + 2-Oxoglutarate <=> Phenylpyruvate + L-Glutamate (R00694, EC 2.6.1.9). Catalysed by histidinol-phosphate aminotransferase: hisC (ACJVC5_06940).
